Carbohydrate metabolism > oxidative pentose phosphate pathway > oxidative phase > glucose-6-phosphate dehydrogenase
Sequoiadendron giganteum, MapMan bin assignment (PLAZA 5.0)

Identifier: 3.9.1.1
Parent bin: Carbohydrate metabolism > oxidative pentose phosphate pathway > oxidative phase

Genes assigned to this bin (5):
SEGI_01513 SEGI_03359 SEGI_26144 SEGI_37610 SEGI_13470
